Organism: Corynebacterium gallinarum. Proteins placed by automatic annotation (unreviewed entries).

Other members. Genes: H9627_03460 (A0A8I0HI00)

Pathway: phytoene biosynthesis (carotenoid biosynthesis) in Corynebacterium gallinarum.
